A KEGG organism pathway
Organism: Bacillus halotolerans (Prokaryotes > Bacteria > Bacilli > Bacillus)
Derived from the reference map by orthology, which does not show that the pathway is active here.

Reactions
  Formaldehyde => Formate. Formaldehyde + NAD+ + H2O <=> Formate + NADH + H+ (R00604, EC 1.2.1.46). Catalysed by glutathione-independent formaldehyde dehydrogenase: fdhA (DIC78_10810).
  Chloroacetaldehyde => Chloroacetic acid. Chloroacetaldehyde + NAD+ + H2O <=> Chloroacetic acid + NADH + H+ (R05286, EC 1.2.1.3). Catalysed by aldehyde dehydrogenase (NAD+): DIC78_10975, DIC78_11990, DIC78_20950.
  Chloroacetic acid => Glycolate. Chloroacetic acid + H2O <=> Glycolate + Hydrochloric acid (R05287, EC 3.8.1.2). Catalysed by 2-haloacid dehalogenase: DIC78_06130.
  trans-3-Chloro-2-propene-1-ol => trans-3-Chloroallyl aldehyde. trans-3-Chloro-2-propene-1-ol + NAD+ <=> trans-3-Chloroallyl aldehyde + NADH + H+ (R05233, EC 1.1.1.1). Catalysed by S-(hydroxymethyl)glutathione dehydrogenase / alcohol dehydrogenase: DIC78_05285, DIC78_08285.
  trans-3-Chloroallyl aldehyde => trans-3-Chloroacrylic acid. trans-3-Chloroallyl aldehyde + H2O <=> trans-3-Chloroacrylic acid + 2 H+ (R05237, EC 1.2.1.3). Catalysed by aldehyde dehydrogenase (NAD+): DIC78_10975, DIC78_11990, DIC78_20950.
  cis-3-Chloro-2-propene-1-ol => cis-3-Chloroallyl aldehyde. cis-3-Chloro-2-propene-1-ol + NAD+ <=> cis-3-Chloroallyl aldehyde + NADH + H+ (R05234, EC 1.1.1.1). Catalysed by S-(hydroxymethyl)glutathione dehydrogenase / alcohol dehydrogenase: DIC78_05285, DIC78_08285.
  cis-3-Chloroallyl aldehyde => cis-3-Chloroacrylic acid. cis-3-Chloroallyl aldehyde + H2O <=> cis-3-Chloroacrylic acid + 2 H+ (R05238, EC 1.2.1.3). Catalysed by aldehyde dehydrogenase (NAD+): DIC78_10975, DIC78_11990, DIC78_20950.

Compounds on the reference map, across all species
CO2; Acetyl-CoA; Glyoxylate; Formate; Formaldehyde; Acetaldehyde; Glycolate; Oxalate; 3-Oxopropanoate; CO; Ethylene glycol; Acetylene; Dichloromethane; Ethylene; Ethylene oxide; trans-1,3-Dichloropropene; cis-1,3-Dichloropropene; trans-3-Chloro-2-propene-1-ol; cis-3-Chloro-2-propene-1-ol; trans-3-Chloroallyl aldehyde; trans-3-Chloroacrylic acid; cis-3-Chloroacrylic acid; 1,2-Dichloroethane; 2-Chloroethanol; Chloroacetaldehyde; Chloroacetic acid; Tetrachloroethene; Trichloroethene; trans-1,2-Dichloroethene; cis-1,2-Dichloroethene; Vinyl chloride; Trichloroethanol; TCE epoxide; Dichloroacetate; Trichloroacetate; Chloral; cis-3-Chloroallyl aldehyde; 1,1,1-Trichloroethane; 1,1-Dichloroethane; Chloroethane; Chloroethylene oxide; 2-Hydroxyethyl-CoM; 2-Chloro-2-hydroxyethyl-CoM

Name of this pathway: Chloroalkane and chloroalkene degradation - Bacillus halotolerans
KEGG pathway bht00625
Class: Metabolism > Xenobiotics biodegradation and metabolism

Related pathways
  Pyruvate metabolism; Glyoxylate and dicarboxylate metabolism; Methane metabolism
